Organism: Marinicauda algicola. Proteins placed by automatic annotation (unreviewed entries).

Sub-pathway: UDP from UMP (UMPK route)
Step 1 of 1: UMP kinase (EC 2.7.4.22). Genes: pyrH (E5163_15185, A0A4S2GWD8)
  UMP + ATP = UDP + ADP [RHEA:24400]

Sub-pathway: CTP from UDP
Step 2 of 2: CTP synthase (glutamine hydrolyzing) (EC 6.3.4.2). Genes: pyrG (E5163_15320, A0A4S2GWN4)
  UTP + L-glutamine + ATP + H2O = CTP + L-glutamate + ADP + phosphate + 2 H(+) [RHEA:26426]
  L-glutamine + H2O = L-glutamate + NH4(+) [RHEA:15889]
  UTP + NH4(+) + ATP = CTP + ADP + phosphate + 2 H(+) [RHEA:16597]

Pathway: CTP biosynthesis via de novo pathway (pyrimidine metabolism) in Marinicauda algicola.
